One subsystem of AGORA2 Bacillus pseudomycoides 219298, a genome-scale metabolic model of Bacillus pseudomycoides 219298, version 2.01: 9 reactions and 11 genes.

reaction | equation | compartment | EC | gene rule | PMID
3-Hydroxyphenylacetate,NADH:oxygen oxidoreductase (3-hydroxylating) | 3-Hydroxyphenylacetate + H+ + NADH + O2 -> (3,4-dihydroxyphenyl)acetate + H2O + NAD+ | cytosol | 1.14.13.3 | Bacillus_pseudomycoides_219298__.RAST.CDS.4714 | -
4 carboxy 2 hydroxymuconate 6 semialdehyde dehydrogenase | 5-Carboxymethyl-2-hydroxymuconate semialdehyde + H2O + NAD+ -> 5-Carboxymethyl-2-hydroxymuconate + 2 H+ + NADH | cytosol | 1.1.1.312 | Bacillus_pseudomycoides_219298__.RAST.CDS.4720 | -
4-hydroxyphenylacetate,nadh[c]:oxygen oxidoreductase (3-hydroxylating) | 4-hydroxyphenylacetate + H+ + NADH + O2 -> (3,4-dihydroxyphenyl)acetate + H2O + NAD+ | cytosol | 1.14.13.3 | Bacillus_pseudomycoides_219298__.RAST.CDS.4714 | -
phenylacetate-CoA ligase (hydroxyphenylacetate) | 4-hydroxyphenylacetate + ATP + CoA <-> AMP + 4-Hydroxyphenylacetyl-CoA + Diphosphate | cytosol | 6.2.1.- | - | -
indolepyruvate ferredoxin oxidoreductase (hydroxyphenylpyvurate) | 3-(4-hydroxyphenyl)pyruvate + CoA + Oxidized ferredoxin + H+ <-> CO2 + Reduced ferredoxin + 4-Hydroxyphenylacetyl-CoA | cytosol | 1.2.7.8 | - | -
prephenate dehydrogenase | NAD+ + Prephenate -> 3-(4-hydroxyphenyl)pyruvate + CO2 + NADH | cytosol | 1.3.1.12 | Bacillus_pseudomycoides_219298__.RAST.CDS.36 | -
4-Hydroxyphenylpyruvate:Oxygen Oxidoreductase | 3-(4-hydroxyphenyl)pyruvate + O2 -> CO2 + homogentisate | cytosol | 1.13.11.27 | Bacillus_pseudomycoides_219298__.RAST.CDS.2894 | -
Tyrosine Transaminase | 2-Oxoglutarate + L-tyrosine <-> 3-(4-hydroxyphenyl)pyruvate + L-glutamate | cytosol | 2.6.1.1, 2.6.1.5, 2.6.1.57, 2.6.1.9 | (Bacillus_pseudomycoides_219298__.RAST.CDS.774 or Bacillus_pseudomycoides_219298__.RAST.CDS.4437 or Bacillus_pseudomycoides_219298__.RAST.CDS.116 or Bacillus_pseudomycoides_219298__.RAST.CDS.4260 or Bacillus_pseudomycoides_219298__.RAST.CDS.4632) or Bacillus_pseudomycoides_219298__.RAST.CDS.4260 or ((Bacillus_pseudomycoides_219298__.RAST.CDS.4232 or Bacillus_pseudomycoides_219298__.RAST.CDS.37) and (Bacillus_pseudomycoides_219298__.RAST.CDS.37 or Bacillus_pseudomycoides_219298__.RAST.CDS.4232)) | -
PrephenateNADP+ oxidoreductase(decarboxylating) | NADP+ + Prephenate -> 3-(4-hydroxyphenyl)pyruvate + CO2 + NADPH | cytosol | 1.3.1.13 | Bacillus_pseudomycoides_219298__.RAST.CDS.36 | -

Genes: Bacillus_pseudomycoides_219298__.RAST.CDS.2894, Bacillus_pseudomycoides_219298__.RAST.CDS.4714, Bacillus_pseudomycoides_219298__.RAST.CDS.4720, Bacillus_pseudomycoides_219298__.RAST.CDS.36, Bacillus_pseudomycoides_219298__.RAST.CDS.774, Bacillus_pseudomycoides_219298__.RAST.CDS.4437, Bacillus_pseudomycoides_219298__.RAST.CDS.116, Bacillus_pseudomycoides_219298__.RAST.CDS.4260, Bacillus_pseudomycoides_219298__.RAST.CDS.4632, Bacillus_pseudomycoides_219298__.RAST.CDS.4232, Bacillus_pseudomycoides_219298__.RAST.CDS.37

Subsystem: Tyrosine metabolism